One subsystem of AGORA2 Sutterella wadsworthensis ERR1204055, a genome-scale metabolic model of Sutterella wadsworthensis ERR1204055, version 2.01: 5 reactions and 13 genes.

1. Formate Dehydrogenase, EC 1.2.1.2
   Formate + NAD+ -> CO2 + NADH  (cytosol)
   Genes: ERR1204055.contigs.RAST.CDS.2517 or ERR1204055.contigs.RAST.CDS.2516 or (ERR1204055.contigs.RAST.CDS.2137 or ERR1204055.contigs.RAST.CDS.910) or ERR1204055.contigs.RAST.CDS.2513

2. Glyoxylate Oxidase
   glyoxylate + H2O + NAD+ -> 2 H+ + NADH + oxalate(2-)  (cytosol)
   Genes: ERR1204055.contigs.RAST.CDS.1688 or ERR1204055.contigs.RAST.CDS.1592

3. L(+)-tartrate dehydratase, EC 4.2.1.32
   L-tartrate -> H2O + Oxaloacetate  (cytosol)
   Genes: (ERR1204055.contigs.RAST.CDS.1403 or ERR1204055.contigs.RAST.CDS.643) or (ERR1204055.contigs.RAST.CDS.2545 or ERR1204055.contigs.RAST.CDS.642 or ERR1204055.contigs.RAST.CDS.1402)

4. tartronate semialdehyde reductase irreversible
   2-Hydroxy-3-oxopropanoate + H+ + NADH -> D-glycerate + NAD+  (cytosol)
   Genes: ERR1204055.contigs.RAST.CDS.1903

5. tartronate semialdehyde reductase, NADP, EC 1.1.1.60
   2-Hydroxy-3-oxopropanoate + H+ + NADPH <-> D-glycerate + NADP+  (cytosol)
   Genes: ERR1204055.contigs.RAST.CDS.1903

Subsystem: Glyoxylate and dicarboxylate metabolism